Amino acid metabolism > biosynthesis > aspartate family > asparagine > glutamine-dependent asparagine synthetase
Oryza sativa ssp. japonica, MapMan bin assignment (PLAZA 5.0)

Identifier: 4.1.2.1.1
Parent bin: Amino acid metabolism > biosynthesis > aspartate family > asparagine

Genes assigned to this bin (2):
- LOC4340706 (asparagine synthetase [glutamine-hydrolyzing] 2-like)
- LOC4332506 (asparagine synthetase [glutamine-hydrolyzing] 1-like)
